# Proteasome - Mycobacterium adipatum
KEGG pathway madi03050
Organism: Mycobacterium adipatum (Prokaryotes > Bacteria > Actinomycetota > Mycobacterium)
The steps and any description are KEGG's general ones. This genome's genes are matched to them by orthology.
Only part of this genome's gene assignments is listed here.
Class: Genetic Information Processing > Folding, sorting and degradation

[Genes]
* A7U43_16665: proteasome subunit alpha [K03432; EC 3.4.25.1]
* A7U43_16670: proteasome subunit beta [K03433; EC 3.4.25.1]
